# Protein modification > phosphorylation > protein serine/threonine phosphatase superfamily > PPP Fe-Zn-dependent phosphatase families > PP4-class phosphatase complex > regulatory component PP4R3

Organism: Carpinus fangiana
Source: MapMan bin assignment (PLAZA 5.0)

Genes assigned to this bin (1):
- Cfa022171

Identifier: 18.4.25.1.3.3
Parent bin: Protein modification > phosphorylation > protein serine/threonine phosphatase superfamily > PPP Fe-Zn-dependent phosphatase families > PP4-class phosphatase complex
